Ubiquinone biosynthesis in Photobacterium profundum SS9

Class: Cofactor biosynthesis. Proteins placed by automatic annotation (unreviewed entries).

Member: 2-methoxy-6-polyprenyl-1,4-benzoquinol methylase (EC 2.1.1.201); demethylmenaquinone methyltransferase (EC 2.1.1.163). Genes: UBIE (PBPRA0116, Q6LVX0)
  a 2-methoxy-6-(all-trans-polyprenyl)benzene-1,4-diol + S-adenosyl-L-methionine = a 5-methoxy-2-methyl-3-(all-trans-polyprenyl)benzene-1,4-diol + S-adenosyl-L-homocysteine + H(+) [RHEA:28286]
  a 2-demethylmenaquinol + S-adenosyl-L-methionine = a menaquinol + S-adenosyl-L-homocysteine + H(+) [RHEA:42640]
Other members. Genes: Z4244 (PBPRA3118, Q6LMP4), STM3056 (PBPRA3117, Q6LMP5), STY0717 (PBPRA2876, Q6LNA7), STM3273 (PBPRA0621, Q6LUI3), STM3274 (PBPRA0619, Q6LUI5), ECS4040 (PBPRA0618, Q6LUI6), C4783 (PBPRA0117, Q6LVW9), YQIC (PBPRA0086, Q6LVZ4)
